Pyridoxal 5'-phosphate salvage in Sphingomonas parapaucimobilis NBRC 15100

Class: Cofactor metabolism. Proteins placed by automatic annotation (unreviewed entries).

Sub-pathway: pyridoxal 5'-phosphate from pyridoxine 5'-phosphate
Step 1 of 1: pyridoxal 5'-phosphate synthase (EC 1.4.3.5). Genes: pdxH (SP5_094_00170, A0A0A1WAU8)
  pyridoxine 5'-phosphate + O2 = pyridoxal 5'-phosphate + H2O2 [RHEA:15149]
  pyridoxamine 5'-phosphate + O2 + H2O = pyridoxal 5'-phosphate + H2O2 + NH4(+) [RHEA:15817]
